A KEGG organism pathway
Organism: Cupriavidus basilensis (Prokaryotes > Bacteria > Betaproteobacteria > Cupriavidus)
The steps and any description are KEGG's general ones. This genome's genes are matched to them by orthology.

Reaction sequence 1:
(1) Phosphoenolpyruvate + CO2 => Oxaloacetate. Orthophosphate + Oxaloacetate <=> H2O + Phosphoenolpyruvate + CO2 (R00345, EC 4.1.1.31). Catalysed by phosphoenolpyruvate carboxylase: RR42_m3240.
(2) Oxaloacetate => (S)-Malate. (S)-Malate + NAD+ <=> Oxaloacetate + NADH + H+ (R00342, EC 1.1.1.37). Catalysed by malate dehydrogenase: RR42_m2937.

Reaction sequence 2 (genes listed for only part of it):
(1) CO2 + D-Ribulose 1,5-bisphosphate => 3-Phospho-D-glycerate. Reaction R00024. No gene is listed for this step.
(2) 3-Phospho-D-glycerate => 3-Phospho-D-glyceroyl phosphate. ATP + 3-Phospho-D-glycerate <=> ADP + 3-Phospho-D-glyceroyl phosphate (R01512, EC 2.7.2.3). Catalysed by phosphoglycerate kinase: RR42_m0656.
(3) 3-Phospho-D-glyceroyl phosphate => D-Glyceraldehyde 3-phosphate. D-Glyceraldehyde 3-phosphate + Orthophosphate + NAD+ <=> 3-Phospho-D-glyceroyl phosphate + NADH + H+ (R01061, EC 1.2.1.12). Catalysed by glyceraldehyde 3-phosphate dehydrogenase (phosphorylating): RR42_m3576.
(4) D-Glyceraldehyde 3-phosphate <=> Glycerone phosphate (R01015, EC 5.3.1.1). Catalysed by triosephosphate isomerase (TIM): RR42_m1136.
(5) D-Glyceraldehyde 3-phosphate + Glycerone phosphate => D-Fructose 1,6-bisphosphate. D-Fructose 1,6-bisphosphate <=> Glycerone phosphate + D-Glyceraldehyde 3-phosphate (R01068, EC 4.1.2.13). Catalysed by fructose-bisphosphate aldolase, class I: RR42_m3362; fructose-bisphosphate aldolase, class II: RR42_m0659.
(6) D-Fructose 1,6-bisphosphate => D-Fructose 6-phosphate. D-Fructose 1,6-bisphosphate + H2O <=> D-Fructose 6-phosphate + Orthophosphate (R00762, EC 3.1.3.11). Catalysed by fructose-1,6-bisphosphatase I: RR42_m1073.
(7) D-Fructose 6-phosphate + D-Glyceraldehyde 3-phosphate <=> D-Erythrose 4-phosphate + D-Xylulose 5-phosphate (R01067, EC 2.2.1.1). Catalysed by transketolase: RR42_m3577, RR42_s2708, RR42_s2709.
(8) D-Erythrose 4-phosphate + Glycerone phosphate => Sedoheptulose 1,7-bisphosphate. Sedoheptulose 1,7-bisphosphate <=> Glycerone phosphate + D-Erythrose 4-phosphate (R01829, EC 4.1.2.13). Catalysed by fructose-bisphosphate aldolase, class I: RR42_m3362; fructose-bisphosphate aldolase, class II: RR42_m0659.
(9) From the product of step 7: D-Erythrose 4-phosphate + D-Fructose 6-phosphate => Sedoheptulose 7-phosphate + D-Glyceraldehyde 3-phosphate. Sedoheptulose 7-phosphate + D-Glyceraldehyde 3-phosphate <=> D-Erythrose 4-phosphate + D-Fructose 6-phosphate (R08575, EC 2.2.1.2). Catalysed by transaldolase: RR42_m2644.
(10) From the product of step 8: Sedoheptulose 1,7-bisphosphate => Sedoheptulose 7-phosphate. Reaction R01845. No gene is listed for this step.
(11) Sedoheptulose 7-phosphate + D-Glyceraldehyde 3-phosphate <=> D-Ribose 5-phosphate + D-Xylulose 5-phosphate (R01641, EC 2.2.1.1). Catalysed by transketolase: RR42_m3577, RR42_s2708, RR42_s2709.
(12) D-Ribose 5-phosphate <=> D-Ribulose 5-phosphate (R01056, EC 5.3.1.6). Catalysed by ribose 5-phosphate isomerase A: RR42_m2643.
(13) From the product of step 11: D-Xylulose 5-phosphate => D-Ribulose 5-phosphate. D-Ribulose 5-phosphate <=> D-Xylulose 5-phosphate (R01529, EC 5.1.3.1). Catalysed by ribulose-phosphate 3-epimerase: RR42_m3723.
(14) D-Ribulose 5-phosphate => D-Ribulose 1,5-bisphosphate. Reaction R01523. No gene is listed for this step.

Further reactions:
(S)-Malate <=> Pyruvate + CO2. (S)-Malate + NADP+ <=> Pyruvate + CO2 + NADPH + H+ (R00216, EC 1.1.1.40). Catalysed by malate dehydrogenase (oxaloacetate-decarboxylating)(NADP+): RR42_m1076, RR42_m3584, RR42_s1091.

This pathway is Carbon fixation in photosynthetic organisms - Cupriavidus basilensis.
KEGG pathway cbw00710
Class: Metabolism > Energy metabolism

Modules complete in this genome:
CAM (Crassulacean acid metabolism), dark (M00168)
